Organism: Gallaecimonas xiamenensis 3-C-1. Proteins placed by automatic annotation (unreviewed entries).

Member: pyruvate, water dikinase (EC 2.7.9.2). Genes: B3C1_00820 (K2JRD4)
  pyruvate + ATP + H2O = phosphoenolpyruvate + AMP + phosphate + 2 H(+) [RHEA:11364]
Member: glucose-6-phosphate isomerase (EC 5.3.1.9). Genes: pgi (B3C1_08406, K2KC09)
  alpha-D-glucose 6-phosphate = beta-D-fructose 6-phosphate [RHEA:11816]
Member: triose-phosphate isomerase (EC 5.3.1.1). Genes: tpiA (B3C1_13264, K2J7S4)
  D-glyceraldehyde 3-phosphate = dihydroxyacetone phosphate [RHEA:18585]
Member: phosphoenolpyruvate carboxykinase (ATP) (EC 4.1.1.49). Genes: pckA (B3C1_02020, K2K3L1)
  oxaloacetate + ATP = phosphoenolpyruvate + ADP + CO2 [RHEA:18617]

Pathway: gluconeogenesis (carbohydrate biosynthesis) in Gallaecimonas xiamenensis 3-C-1.
